Phospholipid biosynthesis in Nostoc punctiforme PCC 73102 ATCC 29133

Genome GCF_000020025.1 (Cyanobacteriota); 4 of 8 orthologous groups present.

- PlsC, 1-acyl-sn-glycerol-3-phosphate acyltransferase (COG0204; EC 2.3.1.51): NPUN_RS00480 (WP_012406923.1, 241 aa), NPUN_RS00525 (WP_041565817.1, 212 aa), NPUN_RS19770 (WP_012410264.1, 252 aa), NPUN_RS21770 (WP_052304640.1, 291 aa), NPUN_RS25730 (WP_012411378.1, 346 aa), NPUN_RS31240 (WP_012412376.1, 468 aa), NPUN_RS31795 (WP_012412482.1, 285 aa)
  a 1-acyl-sn-glycero-3-phosphate + an acyl-CoA = a 1,2-diacyl-sn-glycero-3-phosphate + CoA
- CdsA, CDP-diglyceride synthetase (COG0575; EC 2.7.7.41): NPUN_RS29460 (WP_041565708.1, 293 aa)
  a 1,2-diacyl-sn-glycero-3-phosphate + CTP + H(+) = a CDP-1,2-diacyl-sn-glycerol + diphosphate
- PgsA, Phosphatidylglycerophosphate synthase (COG0558; EC 2.7.8.5): NPUN_RS12800 (WP_012409098.1, 180 aa), NPUN_RS18640 (WP_012410050.1, 196 aa)
  a CDP-1,2-diacyl-sn-glycerol + sn-glycerol 3-phosphate = a 1,2-diacyl-sn-glycero-3-phospho-(1'-sn-glycero-3'-phosphate) + CMP + H(+)
- PgpB, Membrane-associated phospholipid phosphatase (COG0671; EC 3.1.3.27): NPUN_RS02765 (WP_012407331.1, 369 aa), NPUN_RS23495 (WP_012410971.1, 252 aa), NPUN_RS31505 (WP_012412425.1, 232 aa), NPUN_RS36055 (WP_012413296.1, 239 aa)
  a 1,2-diacyl-sn-glycero-3-phospho-(1'-sn-glycero-3'-phosphate) + H2O = a 1,2-diacyl-sn-glycero-3-phospho-(1'-sn-glycerol) + phosphate
Not found in this genome: PlsB (COG2937), Cls (COG1502), Psd (COG0688), PgpA (COG1267)
